One subsystem of EMBL GEMs Micrococcus terreus CGMCC 1 7054, a genome-scale metabolic model of Micrococcus terreus CGMCC 1 7054: 5 reactions and 2 genes.
The model file names no subsystems; reactions are grouped by the subsystem or pathway that their identifiers have in BiGG, VMH, KEGG or MetaCyc, so a group may be only a fragment of its pathway.

- H2O + Nicotinamide adenine dinucleotide + Propanal → 2 H+ + Nicotinamide adenine dinucleotide - reduced + Propionate (n-C3:0) in the cytosol. Aldehyde dehydrogenase  propanal  NAD, encoded by WP_091695462.1.
- H2O + Nicotinamide adenine dinucleotide + Aminoacetaldehyde → Glycine + H+ + Nicotinamide adenine dinucleotide - reduced in the cytosol. Aldehyde dehydrogenase  aminoacetaldehyde  NAD, encoded by WP_091695462.1.
- H2O + Nicotinamide adenine dinucleotide + Hexanal → 2 H+ + Hexanoate (n-C6:0) + Nicotinamide adenine dinucleotide - reduced in the cytosol. Aldehyde dehydrogenase  hexanal  NAD (EC 1.2.1.3, 1.2.1.36, 1.2.1.48), encoded by WP_091695462.1.
- H2O + Formamide → Formate + Ammonium in the cytosol. FORAMD (EC 3.5.1.49), encoded by WP_091699264.1.
- ATP + 2-Inosose → ADP + Dihydroxyacetone phosphate + 2 H+ + Malonate semialdehyde in the cytosol. Inositol catabolic reactions  lumped, no gene assigned.

Subsystem: Carbohydrates and related molecules